(S)-3-hydroxy-3-methylglutaryl-CoA degradation in Drosophila mauritiana

Class: Metabolic intermediate metabolism. Proteins placed by automatic annotation (unreviewed entries).

Sub-pathway: acetoacetate from (S)-3-hydroxy-3-methylglutaryl-CoA
Step 1 of 1: hydroxymethylglutaryl-CoA lyase (EC 4.1.3.4). Genes: LOC117150604 (A0A6P8L655)
  (3S)-3-hydroxy-3-methylglutaryl-CoA = acetoacetate + acetyl-CoA [RHEA:24404]
